Phytoene biosynthesis in Gordonia araii NBRC 100433

Class: Carotenoid biosynthesis. Proteins placed by automatic annotation (unreviewed entries).

Other members. Genes: crtB (GOARA_089_00420, G7H7N4)
